Organism: Phtheirospermum japonicum. Proteins placed by automatic annotation (unreviewed entries).

Sub-pathway: 7,8-dihydroneopterin triphosphate from GTP
Step 1 of 1: GTP cyclohydrolase I (EC 3.5.4.16). Genes: PHJA_001494800 (A0A830CAT8)
  GTP + H2O = 7,8-dihydroneopterin 3'-triphosphate + formate + H(+) [RHEA:17473]

Pathway: 7,8-dihydroneopterin triphosphate biosynthesis (cofactor biosynthesis) in Phtheirospermum japonicum.
